DUMP biosynthesis in Sphingomonas psychrotolerans

Class: Pyrimidine metabolism. Proteins placed by automatic annotation (unreviewed entries).

Sub-pathway: dUMP from dCTP (dUTP route)
Step 1 of 2: dCTP deaminase (EC 3.5.4.13). Genes: dcd (CVN68_06855, A0A2K8MJ00)
  dCTP + H2O + H(+) = dUTP + NH4(+) [RHEA:22680]
Step 2 of 2: dUTP diphosphatase (EC 3.6.1.23). Genes: dut (CVN68_22025, A0A2K8MKA9)
  dUTP + H2O = dUMP + diphosphate + H(+) [RHEA:10248]
